Organism: Desulfosporosinus fructosivorans. Proteins placed by automatic annotation (unreviewed entries).

Member: UDP-N-acetylglucosamine diphosphorylase (EC 2.7.7.23); glucosamine-1-phosphate N-acetyltransferase (EC 2.3.1.157). Genes: glmU (E4K67_18695, A0A4Z0R289)
  N-acetyl-alpha-D-glucosamine 1-phosphate + UTP + H(+) = UDP-N-acetyl-alpha-D-glucosamine + diphosphate [RHEA:13509]
  alpha-D-glucosamine 1-phosphate + acetyl-CoA = N-acetyl-alpha-D-glucosamine 1-phosphate + CoA + H(+) [RHEA:13725]

Pathway: LPS lipid A biosynthesis (bacterial outer membrane biogenesis) in Desulfosporosinus fructosivorans.
